Alternate Carbon Metabolism in Flavobacterium fluvii DSM 19978
Subsystem of EMBL GEMs Flavobacterium fluvii DSM 19978, a genome-scale metabolic model of Flavobacterium fluvii DSM 19978. It holds 91 reactions and 83 genes.
The model file names no subsystems; reactions are grouped by the subsystem or pathway that their identifiers have in BiGG, VMH, KEGG or MetaCyc, so a group may be only a fragment of its pathway.

1. S-Propane-1,2-diol facilitated transport
   (S)-Propane-1,2-diol [extracellular space] <=> (S)-Propane-1,2-diol [cytosol]

2. Lacaldehyde reductase (S-propane-1,2-diol forming), EC 1.1.1.77
   H+ + L-Lactaldehyde + NADH <=> (S)-Propane-1,2-diol + NAD+  (cytosol)
   Genes: WP_073370028.1 or WP_073371201.1

3. 5-dehydro-D-gluconate reductase, EC 1.1.1.69
   5-Dehydro-D-gluconate + H+ + NADPH <=> D-Gluconate + NADP+  (cytosol)
   Genes: WP_073369340.1

4. Arabinose-5-phosphate isomerase, EC 5.3.1.13
   D-Ribulose 5-phosphate <=> D-Arabinose 5-phosphate  (cytosol)
   Genes: WP_073371879.1

5. N-acetylmuramate 6-phosphate hydrolase, EC 4.2.1.126
   N-acetylmuramate 6-phosphate + H2O => N-Acetyl-D-glucosamine 6-phosphate + D-Lactate  (cytosol)
   Genes: WP_073372005.1

6. N-acetylmannosamine 6-phosphate epimerase, EC 5.1.3.9
   N-Acetyl-D-mannosamine 6-phosphate <=> N-Acetyl-D-glucosamine 6-phosphate  (cytosol)

7. Alcohol dehydrogenase (glycerol), EC 1.1.1.72
   D-Glyceraldehyde + H+ + NADH <=> Glycerol + NAD+  (cytosol)

8. Glycerol kinase, EC 2.7.1.30
   ATP + Glycerol => ADP + Glycerol 3-phosphate + H+  (cytosol)
   Genes: WP_073367853.1

9. Glycerol-3-phosphate dehydrogenase (NADP), EC 1.1.1.94
   Glycerol 3-phosphate + NADP+ <=> Dihydroxyacetone phosphate + H+ + NADPH  (cytosol)
   Genes: WP_073367509.1

10. L-fuculose 1-phosphate aldolase, EC 4.1.2.17
   L-Fuculose 1-phosphate <=> Dihydroxyacetone phosphate + L-Lactaldehyde  (cytosol)
   Genes: WP_073370027.1

11. Rhamnulose-1-phosphate aldolase, EC 4.1.2.19
   L-Rhamnulose 1-phosphate <=> Dihydroxyacetone phosphate + L-Lactaldehyde  (cytosol)

12. Tagatose-bisphosphate aldolase, EC 4.1.2.40
   D-Tagatose 1,6-biphosphate <=> Dihydroxyacetone phosphate + Glyceraldehyde 3-phosphate  (cytosol)

13. Lactaldehyde dehydrogenase, EC 1.2.1.22
   H2O + L-Lactaldehyde + NAD+ => 2 H+ + L-Lactate + NADH  (cytosol)

14. Glycerol-3-phosphatase, EC 3.1.3.21
   Glycerol 3-phosphate + H2O => Glycerol + Phosphate  (cytosol)
   Genes: WP_073369974.1

15. Allantoate amidohydrolase, EC 3.5.3.9
   Allantoate + 2 H+ + 2 H2O => CO2 + 2 Ammonium + (-)-Ureidoglycolate  (cytosol)

16. Altronate hydrolase, EC 4.2.1.7
   D-Altronate => 2-Dehydro-3-deoxy-D-gluconate + H2O  (cytosol)
   Genes: WP_073369336.1

17. 2-dehydro-3-deoxygluconokinase, EC 2.7.1.45
   2-Dehydro-3-deoxy-D-gluconate + ATP => 2-Dehydro-3-deoxy-D-gluconate 6-phosphate + ADP + H+  (cytosol)
   Genes: WP_073370919.1

18. N-acetyl-D-mannosamine kinase, EC 2.7.1.60
   N-Acetyl-D-mannosamine + ATP => N-Acetyl-D-mannosamine 6-phosphate + ADP + H+  (cytosol)

19. L-fucose isomerase, EC 5.3.1.3
   D Arabinose <=> D-Ribulose  (cytosol)
   Genes: WP_073368404.1 or WP_073370008.1

20. L-arabinose isomerase, EC 5.3.1.4
   L-Arabinose <=> L-Ribulose  (cytosol)
   Genes: WP_073368256.1

21. L-ribulokinase (L-ribulose), EC 2.7.1.16
   ATP + L-Ribulose => ADP + H+ + L-Ribulose 5-phosphate  (cytosol)
   Genes: WP_073368259.1

22. L-ribulose-phosphate 4-epimerase, EC 5.1.3.4
   L-Ribulose 5-phosphate <=> D-Xylulose 5-phosphate  (cytosol)
   Genes: WP_073368257.1

23. 3,5-cyclic-nucleotide phosphodiesterase
   H2O + Cyclic diguanosine monophosphate => H+ + 5-Phosphoguanylyl(3->5)guanosine  (cytosol)
   Genes: WP_073368150.1 or WP_073369966.1 or WP_073371005.1 or WP_073371794.1

24. 2,4-dihydroxyhept-2-ene-1,7-dioic acid aldolase, EC 4.1.2.52
   2,4-Dihydroxyhept-2-enedioate => Pyruvate + Succinic semialdehyde  (cytosol)

25. D(-)-tartrate dehydratase, EC 4.2.1.81
   D-tartrate => H2O + Oxaloacetate  (cytosol)
   Genes: WP_073367629.1 or WP_073370473.1

26. L-fucose isomerase, EC 5.3.1.3
   L-Fucose <=> L-fuculose  (cytosol)
   Genes: WP_073370008.1

27. L-fuculokinase, EC 2.7.1.51
   ATP + L-fuculose => ADP + L-Fuculose 1-phosphate + H+  (cytosol)

28. Beta-fructofuranosidase, EC 3.2.1.26
   H2O + Sucrose 6-phosphate => D-Fructose + D-Glucose 6-phosphate  (cytosol)
   Genes: WP_073368074.1

29. Hexokinase (D-fructose:ATP), EC 2.7.1.4
   ATP + D-Fructose => ADP + D-Fructose 6-phosphate + H+  (cytosol)
   Genes: WP_073368083.1

30. D-fructose 6-phosphate phosphatase
   D-Fructose 6-phosphate + H2O => D-Fructose + Phosphate  (cytosol)
   Genes: WP_073369974.1

31. Xylose isomerase, EC 5.3.1.5
   D-Glucose <=> D-Fructose  (cytosol)
   Genes: WP_073368293.1

32. Mannose-6-phosphate isomerase, EC 5.3.1.8
   D-Mannose 6-phosphate <=> D-Fructose 6-phosphate  (cytosol)
   Genes: WP_073370477.1 or WP_073370614.1

33. Phosphoglucomutase, EC 5.4.2.5
   D-Glucose 1-phosphate <=> D-Glucose 6-phosphate  (cytosol)
   Genes: WP_073368419.1 or WP_073371588.1

34. Formyl-CoA Transferase, EC 2.8.3.16
   Formyl-CoA + Oxalate <=> Formate + Oxalyl-CoA  (cytosol)
   Genes: WP_073367217.1

35. Glucosamine-6-phosphate deaminase, EC 3.5.99.6
   D-Glucosamine 6-phosphate + H2O => D-Fructose 6-phosphate + Ammonium  (cytosol)
   Genes: WP_073371731.1

36. D-galactose 1-phosphatase, EC 3.1.3.94
   Alpha-D-Galactose 1-phosphate + H2O => D-Galactose + Phosphate  (periplasm)
   Genes: WP_073371230.1

37. Galactarate dehydratase, EC 4.2.1.42
   D-Galactarate => 5-Dehydro-4-deoxy-D-glucarate + H2O  (cytosol)
   Genes: WP_073369336.1 or WP_073370783.1

38. 5-dehydro-4-deoxyglucarate aldolase, EC 4.1.2.20
   5-Dehydro-4-deoxy-D-glucarate => 2-Hydroxy-3-oxopropanoate + Pyruvate  (cytosol)

39. Hydroxypyruvate isomerase, EC 5.3.1.22
   Hydroxypyruvate <=> 2-Hydroxy-3-oxopropanoate  (cytosol)
   Genes: WP_084546250.1

40. L-galactonate oxidoreductase, EC 1.1.1.
   L-Galactonate + NAD+ => H+ + NADH + D-Tagaturonate  (cytosol)
   Genes: WP_073367316.1

41. Glucuronate isomerase (D-galacturonate), EC 5.3.1.12
   D-Galacturonate <=> D-Tagaturonate  (cytosol)
   Genes: WP_073369339.1

42. Tagaturonate reductase, EC 1.1.1.58
   D-Altronate + NAD+ <=> H+ + NADH + D-Tagaturonate  (cytosol)
   Genes: WP_073369337.1

43. A-galactosidase (melibiose), EC 3.2.1.22
   H2O + Melibiose => D-Galactose + D-Glucose  (cytosol)
   Genes: WP_073371227.1

44. Galactokinase, EC 2.7.1.6
   ATP + D-Galactose <=> ADP + Alpha-D-Galactose 1-phosphate + H+  (cytosol)
   Genes: WP_073368268.1

45. UDPglucose--hexose-1-phosphate uridylyltransferase, EC 2.7.7.12
   Alpha-D-Galactose 1-phosphate + UDPglucose <=> D-Glucose 1-phosphate + UDPgalactose  (cytosol)
   Genes: WP_073368269.1

46. UDPglucose 4-epimerase, EC 5.1.3.2
   UDPglucose <=> UDPgalactose  (cytosol)
   Genes: WP_073368411.1 or WP_073369773.1 or WP_073369816.1 or WP_073370398.1 or WP_073370618.1

47. Galactitol-1-phosphate dehydrogenase, EC 1.1.1.251, 1.1.1.
   Galactitol 1-phosphate + NAD+ <=> H+ + NADH + D-Tagatose 6-phosphate  (cytosol)

48. Phosphofructokinase, EC 2.7.1.56
   ATP + D-Tagatose 6-phosphate => ADP + H+ + D-Tagatose 1,6-biphosphate  (cytosol)
   Genes: WP_073367419.1 or WP_073370965.1

49. Glucuronate isomerase (D-glucuronate), EC 5.3.1.12
   D-Glucuronate <=> D-Fructuronate  (cytosol)
   Genes: WP_073369339.1

50. Mannonate oxidoreductase, EC 1.1.1.57
   D-Mannonate + NAD+ <=> D-Fructuronate + H+ + NADH  (cytosol)

51. Hydroxypyruvate reductase (NADH), EC 1.1.1.81
   H+ + Hydroxypyruvate + NADH => (R)-Glycerate + NAD+  (cytosol)
   Genes: WP_073369295.1 or WP_073369685.1

52. Ketoinositol reductase
   Myo-Inositol + NADP+ <=> H+ + NADPH + 2-Inosose  (cytosol)
   Genes: WP_073368006.1 or WP_073371213.1

53. B-galactosidase, EC 3.2.1.23
   H2O + Lactose => D-Galactose + D-Glucose  (cytosol)
   Genes: WP_073367833.1 or WP_073368086.1 or WP_073368091.1 or WP_073368107.1 or WP_073368611.1 or WP_073371486.1

54. B-galactosidase, EC 3.2.1.23
   H2O + Lactose => D-Galactose + D-Glucose  (periplasm)
   Genes: WP_073371486.1

55. Lyxose isomerase, EC 5.3.1.-
   L-Lyxose => L-Xylulose  (cytosol)
   Genes: WP_073370030.1

56. L-xylulokinase, EC 2.7.1.53
   ATP + L-Xylulose => ADP + H+ + L-Xylulose 5-phosphate  (cytosol)
   Genes: WP_073368259.1

57. L-xylulose 5-phosphate 3-epimerase, EC 5.1.3.22
   L-Xylulose 5-phosphate => L-Ribulose 5-phosphate  (cytosol)
   Genes: WP_073368257.1

58. 2-methylcitrate dehydratase, EC 4.2.1.79
   2-Methylcitrate => Cis-2-Methylaconitate + H2O  (cytosol)

59. 2-methylisocitrate dehydratase, EC 4.2.1.99
   Cis-2-Methylaconitate + H2O <=> Methylisocitrate  (cytosol)
   Genes: WP_073370534.1

60. Maltodextrin glucosidase (maltoheptaose), EC 3.2.1.20
   H2O + Maltoheptaose => D-Glucose + Maltohexaose  (cytosol)
   Genes: WP_073368232.1 or WP_073371227.1

61. Maltodextrin glucosidase (maltohexaose), EC 3.2.1.20
   H2O + Maltohexaose => D-Glucose + Maltopentaose  (cytosol)
   Genes: WP_073368232.1 or WP_073371227.1

62. Maltodextrin glucosidase (maltopentaose), EC 3.2.1.74
   H2O + Maltopentaose => D-Glucose + Maltotetraose  (cytosol)
   Genes: WP_073368232.1 or WP_073371227.1

63. Maltodextrin glucosidase (maltotetraose)
   H2O + Maltotetraose => D-Glucose + Maltotriose  (cytosol)
   Genes: WP_073368228.1 or WP_073368232.1 or WP_073371227.1

64. Maltodextrin glucosidase (maltotriose), EC 3.2.1.20
   H2O + Maltotriose => D-Glucose + Maltose  (cytosol)
   Genes: WP_073368228.1 or WP_073368232.1 or WP_073371227.1

65. Methylmalonyl-CoA mutase
   Succinyl-CoA => (S)-Methylmalonyl-CoA  (cytosol)
   Genes: WP_073369905.1

66. Methylmalonyl-CoA decarboxylase, EC 4.1.1.9
   H+ + (S)-Methylmalonyl-CoA => CO2 + Propanoyl-CoA  (cytosol)

67. Pyruvate synthase
   2-Oxobutanoate + CoA + Ferredoxin (oxidized form 4:2) <=> CO2 + H+ + Propanoyl-CoA + Ferredoxin (reduced form 4:2)  (cytosol)

68. 3-methyl-2-oxopentanoate dehydrogenase (ferredoxin)
   (S)-3-Methyl-2-oxopentanoate + CoA + Ferredoxin (oxidized form 4:2) <=> CO2 + H+ + 2-Methylbutanoyl-CoA + Ferredoxin (reduced form 4:2)  (cytosol)

69. Phosphate acetyltransferase, EC 2.3.1.8
   Phosphate + Propanoyl-CoA => CoA + Propanoyl phosphate  (cytosol)
   Genes: WP_073371542.1

70. Propionate kinase, EC 2.7.2.15
   ADP + Propanoyl phosphate <=> ATP + Propionate (n-C3:0)  (cytosol)
   Genes: WP_073371624.1

71. Acetate-CoA ligase (ADP-forming), EC 6.2.1.13
   ATP + CoA + Propionate (n-C3:0) => ADP + Phosphate + Propanoyl-CoA  (cytosol)
   Genes: WP_073368245.1

72. Methylmalonyl-CoA epimerase, EC 5.1.99.1
   (R)-Methylmalonyl-CoA <=> (S)-Methylmalonyl-CoA  (cytosol)
   Genes: WP_073367409.1

73. Methylmalonyl-CoA mutase, EC 5.4.99.2
   Succinyl-CoA => (R)-Methylmalonyl-CoA  (cytosol)
   Genes: WP_073369905.1

74. D-mannonate hydrolyase, EC 4.2.1.8
   D-Mannonate => 2-Dehydro-3-deoxy-D-gluconate + H2O  (cytosol)
   Genes: WP_073370913.1

75. 2-Oxobutanoate formate lyase, EC 2.3.1.54
   2-Oxobutanoate + CoA => Formate + Propanoyl-CoA  (cytosol)
   Genes: WP_073369457.1 and WP_073369458.1

76. Phenylacetate-CoA ligase, EC 6.2.1.30
   ATP + CoA + Phenylacetic acid => AMP + Phenylacetyl-CoA + Diphosphate  (cytosol)
   Genes: WP_073367766.1

77. Phosphoglycolate phosphatase, EC 3.1.3.18
   2-Phosphoglycolate + H2O => Glycolate + Phosphate  (cytosol)
   Genes: WP_073367899.1 or WP_073369423.1

78. Phosphomannomutase, EC 5.4.2.8
   D-Mannose 1-phosphate <=> D-Mannose 6-phosphate  (cytosol)
   Genes: WP_073370068.1 or WP_073371560.1

79. Mannose 6-phosphate phosphatase
   H2O + D-Mannose 6-phosphate => D-Mannose + Phosphate  (cytosol)
   Genes: WP_073369974.1

80. Hexokinase (D-mannose:ATP), EC 2.7.1.7
   ATP + D-Mannose => ADP + H+ + D-Mannose 6-phosphate  (cytosol)

81. Phosphopentomutase 2 (deoxyribose), EC 5.4.2.7
   2-Deoxy-D-ribose 1-phosphate <=> 2-Deoxy-D-ribose 5-phosphate  (cytosol)

82. Deoxyribose-phosphate aldolase, EC 4.1.2.4
   2-Deoxy-D-ribose 5-phosphate => Acetaldehyde + Glyceraldehyde 3-phosphate  (cytosol)
   Genes: WP_073367117.1

83. Aldehyde dehydrogenase (acetaldehyde, NAD), EC 1.2.1.5
   Acetaldehyde + H2O + NAD+ => Acetate + 2 H+ + NADH  (cytosol)
   Genes: WP_073367536.1 or WP_073369036.1 or WP_073371201.1

84. Ribokinase, EC 2.7.1.15
   ATP + D-Ribose => ADP + H+ + Alpha-D-Ribose 5-phosphate  (cytosol)

85. L-rhamnose isomerase, EC 5.3.1.14
   L-Rhamnose <=> L-Rhamnulose  (cytosol)
   Genes: WP_073369045.1 or WP_073370030.1

86. Rhamnulokinase, EC 2.7.1.5
   ATP + L-Rhamnulose => ADP + H+ + L-Rhamnulose 1-phosphate  (cytosol)
   Genes: WP_073370025.1

87. Sucrose hydrolyzing enzyme, EC 3.2.1.48
   H2O + Sucrose => D-Fructose + D-Glucose  (cytosol)
   Genes: WP_073368074.1

88. Trehalose-6-phosphate hydrolase, EC 3.2.1.93
   H2O + Alpha,alpha'-Trehalose 6-phosphate => D-Glucose 6-phosphate + D-Glucose  (cytosol)
   Genes: WP_073368230.1

89. Alpha,alpha-trehalase, EC 3.2.1.28
   H2O + Trehalose => 2 D-Glucose  (cytosol)
   Genes: WP_073367238.1 or WP_073369991.1

90. Xylose isomerase, EC 5.3.1.5
   D-Xylose <=> D-Xylulose  (cytosol)
   Genes: WP_073368293.1

91. Xylulokinase, EC 2.7.1.17
   ATP + D-Xylulose => ADP + H+ + D-Xylulose 5-phosphate  (cytosol)
   Genes: WP_073368259.1 or WP_073368291.1